Pentose phosphate pathway in Aliidiomarina taiwanensis

Class: Carbohydrate degradation. Proteins placed by automatic annotation (unreviewed entries).

Sub-pathway: D-ribose 5-phosphate from D-ribulose 5-phosphate (non-oxidative stage)
Step 1 of 1: ribose-5-phosphate isomerase (EC 5.3.1.6). Genes: rpiA (CWE15_08285, A0A432X1H6)
  aldehydo-D-ribose 5-phosphate = D-ribulose 5-phosphate [RHEA:14657]
